Complex: Predicted complex FBN3-FOXD2-FOXD4L6-MEGF6 and others
Organism: Homo sapiens
Complex Portal accession: CPX-15395

Components:
- FOXD2 (Forkhead box protein D2, UniProt O60548)
- MEGF6 (Multiple epidermal growth factor-like domains protein 6, UniProt O75095)
- FOXD4L6 (Forkhead box protein D4-like 6, UniProt Q3SYB3)
- FBN3 (Fibrillin-3, UniProt Q75N90)
- THNSL1 (Threonine synthase-like 1, UniProt Q8IYQ7)

hu.MAP: huMAP3_13391.1
Evidence: machine learning method evidence used in automatic assertion (ECO:0008004)